Glycerophospholipid metabolism in Aestuariivita boseongensis BS B2
Subsystem of EMBL GEMs Aestuariivita boseongensis BS B2, a genome-scale metabolic model of Aestuariivita boseongensis BS B2. It holds 110 reactions and 14 genes.
The model file names no subsystems; reactions are grouped by the subsystem or pathway that their identifiers have in BiGG, VMH, KEGG or MetaCyc, so a group may be only a fragment of its pathway.

1. 2-acyl-glycerophospho-ethanolamine acyltransferase (n-C12:0)
   2-Acyl-sn-glycero-3-phosphoethanolamine (n-C12:0) + ATP + Dodecanoate (n-C12:0) -> AMP + Phosphatidylethanolamine (didodecanoyl, n-C12:0) + Diphosphate  (cytosol)

2. 2-acyl-glycerophospho-ethanolamine acyltransferase (n-C14:0)
   2-Acyl-sn-glycero-3-phosphoethanolamine (n-C14:0) + ATP + Tetradecanoate (n-C14:0) -> AMP + Phosphatidylethanolamine (ditetradecanoyl, n-C14:0) + Diphosphate  (cytosol)

3. 2-acyl-glycerophospho-ethanolamine acyltransferase (n-C16:1)
   2-Acyl-sn-glycero-3-phosphoethanolamine (n-C16:1) + ATP + Hexadecenoate (n-C16:1) -> AMP + Phosphatidylethanolamine (dihexadec-9enoyl, n-C16:1) + Diphosphate  (cytosol)

4. 2-acyl-glycerophospho-ethanolamine acyltransferase (n-C18:1)
   2-Acyl-sn-glycero-3-phosphoethanolamine (n-C18:1) + ATP + Octadecenoate (n-C18:1) -> AMP + Phosphatidylethanolamine (dioctadec-11-enoyl, n-C18:1) + Diphosphate  (cytosol)

5. Acyl-(acyl carrier protein):phosphate acyltransferase (C12:0)
   Dodecanoyl-ACP (n-C12:0ACP) + H+ + Phosphate -> Acyl carrier protein + Dodecanoly-phosphate (n-C12:0)  (cytosol)
   Genes: WP_050930048.1 or (WP_050929435.1 and WP_050930048.1)

6. Acyl-phosphate:glycerol-3-phosphate acyltransferase (C12:0)
   Dodecanoly-phosphate (n-C12:0) + Glycerol 3-phosphate -> 1-dodecanoyl-sn-glycerol 3-phosphate + H+ + Phosphate  (cytosol)
   Genes: WP_050929276.1

7. 1-tetradecanoyl-sn-glycerol 3-phosphate O-acyltransferase (n-C12:0), EC 2.3.1.51
   1-dodecanoyl-sn-glycerol 3-phosphate + Dodecanoyl-ACP (n-C12:0ACP) -> Acyl carrier protein + 1,2-didodecanoyl-sn-glycerol 3-phosphate  (cytosol)

8. CDP-diacylglycerol synthetase (n-C12:0), EC 2.7.7.41
   CTP + H+ + 1,2-didodecanoyl-sn-glycerol 3-phosphate -> CDP-1,2-didodecanoylglycerol + Diphosphate  (cytosol)
   Genes: WP_050927788.1

9. Phosphatidylglycerol synthase (n-C12:0), EC 2.7.8.5
   CDP-1,2-didodecanoylglycerol + Glycerol 3-phosphate -> CMP + H+ + Phosphatidylglycerophosphate (didodecanoyl, n-C12:0)  (cytosol)
   Genes: WP_050929286.1

10. Phosphatidylglycerol phosphate phosphatase (n-C14:0), EC 3.1.3.27
   H2O + Phosphatidylglycerophosphate (didodecanoyl, n-C12:0) -> Phosphatidylglycerol (didodecanoyl, n-C12:0) + Phosphate  (cytosol)
   Genes: WP_050928476.1

11. Acyl-(acyl carrier protein):phosphate acyltransferase (C14:0)
   H+ + Myristoyl-ACP (n-C14:0ACP) + Phosphate -> Acyl carrier protein + Tetradecanoyl-phosphate (n-C14:0)  (cytosol)
   Genes: WP_050930048.1 or (WP_050929435.1 and WP_050930048.1)

12. Acyl-phosphate:glycerol-3-phosphate acyltransferase (C14:0)
   Glycerol 3-phosphate + Tetradecanoyl-phosphate (n-C14:0) -> 1-tetradecanoyl-sn-glycerol 3-phosphate + H+ + Phosphate  (cytosol)
   Genes: WP_050929276.1

13. 1-tetradecanoyl-sn-glycerol 3-phosphate O-acyltransferase (n-C14:0), EC 2.3.1.51
   1-tetradecanoyl-sn-glycerol 3-phosphate + Myristoyl-ACP (n-C14:0ACP) -> Acyl carrier protein + 1,2-ditetradecanoyl-sn-glycerol 3-phosphate  (cytosol)

14. CDP-diacylglycerol synthetase (n-C14:0), EC 2.7.7.41
   CTP + H+ + 1,2-ditetradecanoyl-sn-glycerol 3-phosphate -> CDP-1,2-ditetradecanoylglycerol + Diphosphate  (cytosol)
   Genes: WP_050927788.1

15. Phosphatidylglycerol synthase (n-C14:0)
   CDP-1,2-ditetradecanoylglycerol + Glycerol 3-phosphate -> CMP + H+ + Phosphatidylglycerophosphate (ditetradecanoyl, n-C14:0)  (cytosol)
   Genes: WP_050929286.1

16. Phosphatidylglycerol phosphate phosphatase (n-C14:0)
   H2O + Phosphatidylglycerophosphate (ditetradecanoyl, n-C14:0) -> Phosphatidylglycerol (ditetradecanoyl, n-C14:0) + Phosphate  (cytosol)
   Genes: WP_050928476.1

17. Acyl-(acyl carrier protein):phosphate acyltransferase (C14:1)
   H+ + Phosphate + Cis-tetradec-7-enoyl-[acyl-carrier protein] (n-C14:1) -> Acyl carrier protein + Tetradecanoyl-phosphate (n-C14:1)  (cytosol)
   Genes: WP_050930048.1 or (WP_050929435.1 and WP_050930048.1)

18. Acyl-phosphate:glycerol-3-phosphate acyltransferase (C14:1)
   Glycerol 3-phosphate + Tetradecanoyl-phosphate (n-C14:1) -> 1-tetradec-7-enoyl-sn-glycerol 3-phosphate + H+ + Phosphate  (cytosol)
   Genes: WP_050929276.1

19. 1-tetradec-7-enoyl-sn-glycerol 3-phosphate O-acyltransferase (n-C14:1), EC 2.3.1.51
   1-tetradec-7-enoyl-sn-glycerol 3-phosphate + Cis-tetradec-7-enoyl-[acyl-carrier protein] (n-C14:1) -> Acyl carrier protein + 1,2-ditetradec-7-enoyl-sn-glycerol 3-phosphate  (cytosol)

20. CDP-diacylglycerol synthetase (n-C14:1), EC 2.7.7.41
   CTP + H+ + 1,2-ditetradec-7-enoyl-sn-glycerol 3-phosphate -> CDP-1,2-ditetradec-7-enoylglycerol + Diphosphate  (cytosol)
   Genes: WP_050927788.1

21. Phosphatidylglycerol synthase (n-C14:1)
   CDP-1,2-ditetradec-7-enoylglycerol + Glycerol 3-phosphate -> CMP + H+ + Phosphatidylglycerophosphate (ditetradec-7-enoyl, n-C14:1)  (cytosol)
   Genes: WP_050929286.1

22. Phosphatidylglycerol phosphate phosphatase (n-C14:1)
   H2O + Phosphatidylglycerophosphate (ditetradec-7-enoyl, n-C14:1) -> Phosphatidylglycerol (ditetradec-7-enoyl, n-C14:1) + Phosphate  (cytosol)
   Genes: WP_050928476.1

23. Phosphatidylserine syntase (n-C14:1)
   CDP-1,2-ditetradec-7-enoylglycerol + L-Serine -> CMP + H+ + Phosphatidylserine (ditetradec-7-enoyl, n-C14:1)  (cytosol)

24. Phosphatidylserine decarboxylase (n-C14:1)
   H+ + Phosphatidylserine (ditetradec-7-enoyl, n-C14:1) -> CO2 + Phosphatidylethanolamine (ditetradec-7-enoyl, n-C14:1)  (cytosol)

25. Acyl-(acyl carrier protein):phosphate acyltransferase (C16:0)
   H+ + Palmitoyl-ACP (n-C16:0ACP) + Phosphate -> Acyl carrier protein + Hexadecanoyl-phosphate (n-C16:0)  (cytosol)
   Genes: WP_050930048.1 or (WP_050929435.1 and WP_050930048.1)

26. Acyl-phosphate:glycerol-3-phosphate acyltransferase (C16:0)
   Glycerol 3-phosphate + Hexadecanoyl-phosphate (n-C16:0) -> 1-hexadecanoyl-sn-glycerol 3-phosphate + H+ + Phosphate  (cytosol)
   Genes: WP_050929276.1

27. 1-hexadecanoyl-sn-glycerol 3-phosphate O-acyltransferase (n-C16:0), EC 2.3.1.51
   1-hexadecanoyl-sn-glycerol 3-phosphate + Palmitoyl-ACP (n-C16:0ACP) -> Acyl carrier protein + 1,2-dihexadecanoyl-sn-glycerol 3-phosphate  (cytosol)

28. CDP-diacylglycerol synthetase (n-C16:0), EC 2.7.7.41
   CTP + H+ + 1,2-dihexadecanoyl-sn-glycerol 3-phosphate -> CDP-1,2-dihexadecanoylglycerol + Diphosphate  (cytosol)
   Genes: WP_050927788.1

29. Phosphatidylglycerol synthase (n-C16:0), EC 2.7.8.5
   CDP-1,2-dihexadecanoylglycerol + Glycerol 3-phosphate -> CMP + H+ + Phosphatidylglycerophosphate (dihexadecanoyl, n-C16:0)  (cytosol)
   Genes: WP_050929286.1

30. Phosphatidylglycerol phosphate phosphatase (n-C16:0), EC 3.1.3.27
   H2O + Phosphatidylglycerophosphate (dihexadecanoyl, n-C16:0) -> Phosphatidylglycerol (dihexadecanoyl, n-C16:0) + Phosphate  (cytosol)
   Genes: WP_050928476.1

31. Phosphatidylserine syntase (n-C16:0), EC 2.7.8.8
   CDP-1,2-dihexadecanoylglycerol + L-Serine -> CMP + H+ + Phosphatidylserine (dihexadecanoyl, n-C16:0)  (cytosol)

32. Phosphatidylserine decarboxylase (n-C16:0), EC 4.1.1.65
   H+ + Phosphatidylserine (dihexadecanoyl, n-C16:0) -> CO2 + Phosphatidylethanolamine (dihexadecanoyl, n-C16:0)  (cytosol)

33. Acyl-(acyl carrier protein):phosphate acyltransferase (C16:1)
   H+ + Cis-hexadec-9-enoyl-[acyl-carrier protein] (n-C16:1) + Phosphate -> Acyl carrier protein + Hexadecanoyl-phosphate (n-C16:1)  (cytosol)
   Genes: WP_050930048.1 or (WP_050929435.1 and WP_050930048.1)

34. Acyl-phosphate:glycerol-3-phosphate acyltransferase (C16:1)
   Glycerol 3-phosphate + Hexadecanoyl-phosphate (n-C16:1) -> 1-hexadec-9-enoyl-sn-glycerol 3-phosphate + H+ + Phosphate  (cytosol)
   Genes: WP_050929276.1

35. 1-hexadec-7-enoyl-sn-glycerol 3-phosphate O-acyltransferase (n-C16:1), EC 2.3.1.51
   1-hexadec-9-enoyl-sn-glycerol 3-phosphate + Cis-hexadec-9-enoyl-[acyl-carrier protein] (n-C16:1) -> Acyl carrier protein + 1,2-dihexadec-9-enoyl-sn-glycerol 3-phosphate  (cytosol)

36. CDP-diacylglycerol synthetase (n-C16:1), EC 2.7.7.41
   CTP + H+ + 1,2-dihexadec-9-enoyl-sn-glycerol 3-phosphate -> CDP-1,2-dihexadec-9-enoylglycerol + Diphosphate  (cytosol)
   Genes: WP_050927788.1

37. Phosphatidylglycerol synthase (n-C16:1), EC 2.7.8.5
   CDP-1,2-dihexadec-9-enoylglycerol + Glycerol 3-phosphate -> CMP + H+ + Phosphatidylglycerophosphate (dihexadec-9-enoyl, n-C16:1)  (cytosol)
   Genes: WP_050929286.1

38. Phosphatidylglycerol phosphate phosphatase (n-C16:1), EC 3.1.3.27
   H2O + Phosphatidylglycerophosphate (dihexadec-9-enoyl, n-C16:1) -> Phosphatidylglycerol (dihexadec-9-enoyl, n-C16:1) + Phosphate  (cytosol)
   Genes: WP_050928476.1

39. Acyl-(acyl carrier protein):phosphate acyltransferase (C18:0)
   H+ + Octadecanoyl-ACP (n-C18:0ACP) + Phosphate -> Acyl carrier protein + Octadecanoyl-phosphate (n-C18:0)  (cytosol)
   Genes: WP_050930048.1 or (WP_050929435.1 and WP_050930048.1)

40. Acyl-phosphate:glycerol-3-phosphate acyltransferase (C18:0)
   Glycerol 3-phosphate + Octadecanoyl-phosphate (n-C18:0) -> 1-octadecanoyl-sn-glycerol 3-phosphate + H+ + Phosphate  (cytosol)
   Genes: WP_050929276.1

41. 1-octadecanoyl-sn-glycerol 3-phosphate O-acyltransferase (n-C18:0), EC 2.3.1.51
   1-octadecanoyl-sn-glycerol 3-phosphate + Octadecanoyl-ACP (n-C18:0ACP) -> Acyl carrier protein + 1,2-dioctadecanoyl-sn-glycerol 3-phosphate  (cytosol)

42. CDP-diacylglycerol synthetase (n-C18:0), EC 2.7.7.41
   CTP + H+ + 1,2-dioctadecanoyl-sn-glycerol 3-phosphate -> CDP-1,2-dioctadecanoylglycerol + Diphosphate  (cytosol)
   Genes: WP_050927788.1

43. Phosphatidylglycerol synthase (n-C18:0), EC 2.7.8.5
   CDP-1,2-dioctadecanoylglycerol + Glycerol 3-phosphate -> CMP + H+ + Phosphatidylglycerophosphate (dioctadecanoyl, n-C18:0)  (cytosol)
   Genes: WP_050929286.1

44. Phosphatidylglycerol phosphate phosphatase (n-C18:0), EC 3.1.3.27
   H2O + Phosphatidylglycerophosphate (dioctadecanoyl, n-C18:0) -> Phosphatidylglycerol (dioctadecanoyl, n-C18:0) + Phosphate  (cytosol)
   Genes: WP_050928476.1

45. Phosphatidylserine syntase (n-C18:0), EC 2.7.8.8
   CDP-1,2-dioctadecanoylglycerol + L-Serine -> CMP + H+ + Phosphatidylserine (dioctadecanoyl, n-C18:0)  (cytosol)

46. Phosphatidylserine decarboxylase (n-C18:0), EC 4.1.1.65
   H+ + Phosphatidylserine (dioctadecanoyl, n-C18:0) -> CO2 + Phosphatidylethanolamine (dioctadecanoyl, n-C18:0)  (cytosol)

47. Acyl-(acyl carrier protein):phosphate acyltransferase (C18:1)
   H+ + Cis-octadec-11-enoyl-[acyl-carrier protein] (n-C18:1) + Phosphate -> Acyl carrier protein + Octadecanoyl-phosphate (n-C18:1)  (cytosol)
   Genes: WP_050930048.1 or (WP_050929435.1 and WP_050930048.1)

48. Acyl-phosphate:glycerol-3-phosphate acyltransferase (C18:1)
   Glycerol 3-phosphate + Octadecanoyl-phosphate (n-C18:1) -> 1-octadec-11-enoyl-sn-glycerol 3-phosphate + H+ + Phosphate  (cytosol)
   Genes: WP_050929276.1

49. 1-octadec-7-enoyl-sn-glycerol 3-phosphate O-acyltransferase (n-C18:1), EC 2.3.1.51
   1-octadec-11-enoyl-sn-glycerol 3-phosphate + Cis-octadec-11-enoyl-[acyl-carrier protein] (n-C18:1) -> Acyl carrier protein + 1,2-dioctadec-11-enoyl-sn-glycerol 3-phosphate  (cytosol)

50. CDP-diacylglycerol synthetase (n-C18:1), EC 2.7.7.41
   CTP + H+ + 1,2-dioctadec-11-enoyl-sn-glycerol 3-phosphate -> CDP-1,2-dioctadec-11-enoylglycerol + Diphosphate  (cytosol)
   Genes: WP_050927788.1

51. Phosphatidylglycerol synthase (n-C18:1), EC 2.7.8.5
   CDP-1,2-dioctadec-11-enoylglycerol + Glycerol 3-phosphate -> CMP + H+ + Phosphatidylglycerophosphate (dioctadec-11-enoyl, n-C18:1)  (cytosol)
   Genes: WP_050929286.1

52. Phosphatidylglycerol phosphate phosphatase (n-C18:1), EC 3.1.3.27
   H2O + Phosphatidylglycerophosphate (dioctadec-11-enoyl, n-C18:1) -> Phosphatidylglycerol (dioctadec-11-enoyl, n-C18:1) + Phosphate  (cytosol)
   Genes: WP_050928476.1

53. Glycerophosphodiester phosphodiesterase (Glycerophosphocholine), EC 3.1.4.46
   Sn-Glycero-3-phosphocholine + H2O -> Choline + Glycerol 3-phosphate + H+  (cytosol)
   Genes: WP_050931543.1 or WP_082182047.1

54. Glycerol-3-phosphate acyltransferase (C12:0), EC 2.3.1.15
   Dodecanoyl-ACP (n-C12:0ACP) + Glycerol 3-phosphate -> 1-dodecanoyl-sn-glycerol 3-phosphate + Acyl carrier protein  (cytosol)
   Genes: WP_050929163.1

55. Glycerol-3-phosphate acyltransferase (C16:0), EC 2.3.1.15
   Glycerol 3-phosphate + Palmitoyl-ACP (n-C16:0ACP) -> 1-hexadecanoyl-sn-glycerol 3-phosphate + Acyl carrier protein  (cytosol)
   Genes: WP_050929163.1

56. Glycerol-3-phosphate acyltransferase (C16:1), EC 2.3.1.15
   Glycerol 3-phosphate + Cis-hexadec-9-enoyl-[acyl-carrier protein] (n-C16:1) -> 1-hexadec-9-enoyl-sn-glycerol 3-phosphate + Acyl carrier protein  (cytosol)
   Genes: WP_050929163.1

57. Glycerol-3-phosphate acyltransferase (C18:0), EC 2.3.1.15
   Glycerol 3-phosphate + Octadecanoyl-ACP (n-C18:0ACP) -> 1-octadecanoyl-sn-glycerol 3-phosphate + Acyl carrier protein  (cytosol)
   Genes: WP_050929163.1

58. Glycerol-3-phosphate acyltransferase (C18:1), EC 2.3.1.15
   Glycerol 3-phosphate + Cis-octadec-11-enoyl-[acyl-carrier protein] (n-C18:1) -> 1-octadec-11-enoyl-sn-glycerol 3-phosphate + Acyl carrier protein  (cytosol)
   Genes: WP_050929163.1

59. Glycerol-3-phosphate dehydrogenase (NAD), EC 1.1.1.94
   Glycerol 3-phosphate + Nicotinamide adenine dinucleotide <-> Dihydroxyacetone phosphate + H+ + Nicotinamide adenine dinucleotide - reduced  (cytosol)
   Genes: WP_050929871.1 or WP_050931595.1

60. Glycerophosphodiester phosphodiesterase (Glycerophosphoserine), EC 3.1.4.46
   Glycerophosphoserine + H2O -> Glycerol 3-phosphate + H+ + L-Serine  (cytosol)
   Genes: WP_050931543.1

61. Glycerophosphodiester phosphodiesterase (Glycerophosphoglycerol), EC 3.1.4.46
   Glycerophosphoglycerol + H2O -> Glycerol + Glycerol 3-phosphate + H+  (cytosol)
   Genes: WP_050931543.1 or WP_082182047.1

62. Glycerophosphodiester phosphodiesterase (Glycerophosphoinositol), EC 3.1.4.44
   Sn-Glycero-3-phospho-1-inositol + H2O -> Glycerol 3-phosphate + H+ + Myo-Inositol  (cytosol)
   Genes: WP_050931543.1

63. Lysophospholipase L2 (2-acylglycerophosphoethanolamine, n-C16:0), EC 3.1.1.5
   2-Acyl-sn-glycero-3-phosphoethanolamine (n-C16:0) + H2O -> Sn-Glycero-3-phosphoethanolamine + H+ + Hexadecanoate (n-C16:0)  (cytosol)
   Genes: WP_050930215.1

64. Glycerophosphodiester phosphodiesterase (Glycerophosphoethanolamine), EC 3.1.4.46
   Sn-Glycero-3-phosphoethanolamine + H2O -> Ethanolamine + Glycerol 3-phosphate + H+  (cytosol)
   Genes: WP_050931543.1 or WP_082182047.1

65. Lysophospholipase L2 (2-acylglycerophosphoethanolamine, n-C18:0), EC 3.1.1.5
   2-Acyl-sn-glycero-3-phosphoethanolamine (n-C18:0) + H2O -> Sn-Glycero-3-phosphoethanolamine + H+ + Octadecanoate (n-C18:0)  (cytosol)
   Genes: WP_050930215.1

66. Phosphatidylglycerol phosphate phosphatase (periplasm, n-C14:0), EC 3.1.3.27
   H2O + Phosphatidylglycerophosphate (didodecanoyl, n-C12:0) -> Phosphatidylglycerol (didodecanoyl, n-C12:0) + Phosphate  (periplasm)
   Genes: WP_050928476.1

67. Cardiolipin synthase (periplasmic, n-C12:0)
   2 Phosphatidylglycerol (didodecanoyl, n-C12:0) <-> Cardiolipin (tetradodecanoyl, n-C12:0) + Glycerol  (periplasm)
   Genes: WP_050932150.1

68. Cardiolipin hydrolase (periplasm, n-C12:0)
   Cardiolipin (tetradodecanoyl, n-C12:0) + H2O -> H+ + 1,2-didodecanoyl-sn-glycerol 3-phosphate + Phosphatidylglycerol (didodecanoyl, n-C12:0)  (periplasm)

69. Phospholipase A2 (phosphatidate, n-C12:0) (periplasm), EC 3.1.1.4
   H2O + 1,2-didodecanoyl-sn-glycerol 3-phosphate -> 1-dodecanoyl-sn-glycerol 3-phosphate + Dodecanoate (n-C12:0) + H+  (periplasm)

70. Lysophospholipase L1 (2-acylglycerophosphotidate, n-C12:0) (periplasm), EC 3.1.1.5
   1-dodecanoyl-sn-glycerol 3-phosphate + H2O -> Dodecanoate (n-C12:0) + Glycerol 3-phosphate + H+  (periplasm)
   Genes: WP_050929592.1

71. Cardiolipin synthase (periplasmic, n-C14:0)
   2 Phosphatidylglycerol (ditetradecanoyl, n-C14:0) <-> Cardiolipin (tetratetradecanoyl, n-C14:0) + Glycerol  (periplasm)
   Genes: WP_050932150.1

72. Cardiolipin hydrolase (periplasm, n-C14:0)
   Cardiolipin (tetratetradecanoyl, n-C14:0) + H2O -> H+ + 1,2-ditetradecanoyl-sn-glycerol 3-phosphate + Phosphatidylglycerol (ditetradecanoyl, n-C14:0)  (periplasm)

73. Phospholipase A2 (phosphatidate, n-C14:0) (periplasm), EC 3.1.1.4
   H2O + 1,2-ditetradecanoyl-sn-glycerol 3-phosphate -> 1-tetradecanoyl-sn-glycerol 3-phosphate + H+ + Tetradecanoate (n-C14:0)  (periplasm)

74. Lysophospholipase L1 (2-acylglycerophosphotidate, n-C14:0) (periplasm), EC 3.1.1.5
   1-tetradecanoyl-sn-glycerol 3-phosphate + H2O -> Glycerol 3-phosphate + H+ + Tetradecanoate (n-C14:0)  (periplasm)
   Genes: WP_050929592.1

75. Cardiolipin synthase (periplasmic, n-C14:1)
   2 Phosphatidylglycerol (ditetradec-7-enoyl, n-C14:1) <-> Cardiolipin (tetratetradec-7-enoyl, n-C14:1) + Glycerol  (periplasm)
   Genes: WP_050932150.1

76. Cardiolipin hydrolase (periplasm, n-C14:1)
   Cardiolipin (tetratetradec-7-enoyl, n-C14:1) + H2O -> H+ + 1,2-ditetradec-7-enoyl-sn-glycerol 3-phosphate + Phosphatidylglycerol (ditetradec-7-enoyl, n-C14:1)  (periplasm)

77. Phospholipase A2 (phosphatidate, n-C14:1) (periplasm), EC 3.1.1.4
   H2O + 1,2-ditetradec-7-enoyl-sn-glycerol 3-phosphate -> 1-tetradec-7-enoyl-sn-glycerol 3-phosphate + H+ + Tetradecenoate (n-C14:1)  (periplasm)

78. Lysophospholipase L1 (2-acylglycerophosphotidate, n-C14:1) (periplasm), EC 3.1.1.5
   1-tetradec-7-enoyl-sn-glycerol 3-phosphate + H2O -> Glycerol 3-phosphate + H+ + Tetradecenoate (n-C14:1)  (periplasm)
   Genes: WP_050929592.1

79. Cardiolipin synthase (periplasmic, n-C16:0)
   2 Phosphatidylglycerol (dihexadecanoyl, n-C16:0) <-> Cardiolipin (tetrahexadecanoyl, n-C16:0) + Glycerol  (periplasm)
   Genes: WP_050932150.1

80. Cardiolipin hydrolase (periplasm, n-C16:0)
   Cardiolipin (tetrahexadecanoyl, n-C16:0) + H2O -> H+ + 1,2-dihexadecanoyl-sn-glycerol 3-phosphate + Phosphatidylglycerol (dihexadecanoyl, n-C16:0)  (periplasm)

81. Phospholipase A2 (phosphatidate, n-C16:0) (periplasm), EC 3.1.1.4
   H2O + 1,2-dihexadecanoyl-sn-glycerol 3-phosphate -> 1-hexadecanoyl-sn-glycerol 3-phosphate + H+ + Hexadecanoate (n-C16:0)  (periplasm)

82. Lysophospholipase L1 (2-acylglycerophosphotidate, n-C16:0) (periplasm), EC 3.1.1.5
   1-hexadecanoyl-sn-glycerol 3-phosphate + H2O -> Glycerol 3-phosphate + H+ + Hexadecanoate (n-C16:0)  (periplasm)
   Genes: WP_050929592.1

83. Cardiolipin synthase (periplasmic, n-C16:1)
   2 Phosphatidylglycerol (dihexadec-9-enoyl, n-C16:1) <-> Cardiolipin (tetrahexadec-9-enoyl, n-C16:1) + Glycerol  (periplasm)
   Genes: WP_050932150.1

84. Cardiolipin hydrolase (periplasm, n-C16:1)
   Cardiolipin (tetrahexadec-9-enoyl, n-C16:1) + H2O -> H+ + 1,2-dihexadec-9-enoyl-sn-glycerol 3-phosphate + Phosphatidylglycerol (dihexadec-9-enoyl, n-C16:1)  (periplasm)

85. Phospholipase A2 (phosphatidate, n-C16:1) (periplasm)
   H2O + 1,2-dihexadec-9-enoyl-sn-glycerol 3-phosphate -> 1-hexadec-9-enoyl-sn-glycerol 3-phosphate + H+ + Hexadecenoate (n-C16:1)  (periplasm)

86. Lysophospholipase L1 (2-acylglycerophosphotidate, n-C16:1) (periplasm)
   1-hexadec-9-enoyl-sn-glycerol 3-phosphate + H2O -> Glycerol 3-phosphate + H+ + Hexadecenoate (n-C16:1)  (periplasm)
   Genes: WP_050929592.1

87. Cardiolipin synthase (periplasmic, n-C18:0)
   2 Phosphatidylglycerol (dioctadecanoyl, n-C18:0) <-> Cardiolipin (tetraoctadecanoyl, n-C18:0) + Glycerol  (periplasm)
   Genes: WP_050932150.1

88. Cardiolipin hydrolase (periplasm, n-C18:0)
   Cardiolipin (tetraoctadecanoyl, n-C18:0) + H2O -> H+ + 1,2-dioctadecanoyl-sn-glycerol 3-phosphate + Phosphatidylglycerol (dioctadecanoyl, n-C18:0)  (periplasm)

89. Phospholipase A2 (phosphatidate, n-C18:0) (periplasm), EC 3.1.1.4
   H2O + 1,2-dioctadecanoyl-sn-glycerol 3-phosphate -> 1-octadecanoyl-sn-glycerol 3-phosphate + H+ + Octadecanoate (n-C18:0)  (periplasm)

90. Lysophospholipase L1 (2-acylglycerophosphotidate, n-C18:0) (periplasm), EC 3.1.1.5
   1-octadecanoyl-sn-glycerol 3-phosphate + H2O -> Glycerol 3-phosphate + H+ + Octadecanoate (n-C18:0)  (periplasm)
   Genes: WP_050929592.1

91. Phospholipase A2 (phosphatidylglycerol, n-C18:0) (periplasm)
   H2O + Phosphatidylglycerol (dioctadecanoyl, n-C18:0) -> 1-Acyl-sn-glycero-3-phosphoglycerol (n-C18:0) + H+ + Octadecanoate (n-C18:0)  (periplasm)

92. Lysophospholipase L1 (2-acylglycerophosphoglycerol, n-C18:0) (periplasm)
   1-Acyl-sn-glycero-3-phosphoglycerol (n-C18:0) + H2O -> Glycerophosphoglycerol + H+ + Octadecanoate (n-C18:0)  (periplasm)
   Genes: WP_050929592.1

93. Cardiolipin synthase (periplasmic, n-C18:1)
   2 Phosphatidylglycerol (dioctadec-11-enoyl, n-C18:1) <-> Cardiolipin (tetraoctadec-11-enoyl, n-C18:1) + Glycerol  (periplasm)
   Genes: WP_050932150.1

94. Cardiolipin hydrolase (periplasm, n-C18:1)
   Cardiolipin (tetraoctadec-11-enoyl, n-C18:1) + H2O -> H+ + 1,2-dioctadec-11-enoyl-sn-glycerol 3-phosphate + Phosphatidylglycerol (dioctadec-11-enoyl, n-C18:1)  (periplasm)

95. Phospholipase A2 (phosphatidate, n-C18:1) (periplasm)
   H2O + 1,2-dioctadec-11-enoyl-sn-glycerol 3-phosphate -> 1-octadec-11-enoyl-sn-glycerol 3-phosphate + H+ + Octadecenoate (n-C18:1)  (periplasm)

96. Lysophospholipase L1 (2-acylglycerophosphotidate, n-C18:1) (periplasm)
   1-octadec-11-enoyl-sn-glycerol 3-phosphate + H2O -> Glycerol 3-phosphate + H+ + Octadecenoate (n-C18:1)  (periplasm)
   Genes: WP_050929592.1

97. Phosphatidylglycerol phosphate phosphatase (periplasm, n-C14:0)
   H2O + Phosphatidylglycerophosphate (ditetradecanoyl, n-C14:0) -> Phosphatidylglycerol (ditetradecanoyl, n-C14:0) + Phosphate  (periplasm)
   Genes: WP_050928476.1

98. Phosphatidylglycerol phosphate phosphatase (periplasm, n-C14:1)
   H2O + Phosphatidylglycerophosphate (ditetradec-7-enoyl, n-C14:1) -> Phosphatidylglycerol (ditetradec-7-enoyl, n-C14:1) + Phosphate  (periplasm)
   Genes: WP_050928476.1

99. Phosphatidylglycerol phosphate phosphatase (periplasm, n-C16:0), EC 3.1.3.27
   H2O + Phosphatidylglycerophosphate (dihexadecanoyl, n-C16:0) -> Phosphatidylglycerol (dihexadecanoyl, n-C16:0) + Phosphate  (periplasm)
   Genes: WP_050928476.1

100. Phosphatidylglycerol phosphate phosphatase (periplasm, n-C16:1), EC 3.1.3.27
   H2O + Phosphatidylglycerophosphate (dihexadec-9-enoyl, n-C16:1) -> Phosphatidylglycerol (dihexadec-9-enoyl, n-C16:1) + Phosphate  (periplasm)
   Genes: WP_050928476.1

101. Phosphatidylglycerol phosphate phosphatase (periplasm, n-C18:0), EC 3.1.3.27
   H2O + Phosphatidylglycerophosphate (dioctadecanoyl, n-C18:0) -> Phosphatidylglycerol (dioctadecanoyl, n-C18:0) + Phosphate  (periplasm)
   Genes: WP_050928476.1

102. Phosphatidylglycerol phosphate phosphatase (periplasm, n-C18:1), EC 3.1.3.27
   H2O + Phosphatidylglycerophosphate (dioctadec-11-enoyl, n-C18:1) -> Phosphatidylglycerol (dioctadec-11-enoyl, n-C18:1) + Phosphate  (periplasm)
   Genes: WP_050928476.1

103. Phospholipase A1 (phosphatidylethanolamine, n-C12:0) (periplasm)
   H2O + Phosphatidylethanolamine (didodecanoyl, n-C12:0) -> 2-Acyl-sn-glycero-3-phosphoethanolamine (n-C12:0) + Dodecanoate (n-C12:0) + H+  (periplasm)

104. Phospholipase A1 (phosphatidylethanolamine, n-C14:0) (periplasm)
   H2O + Phosphatidylethanolamine (ditetradecanoyl, n-C14:0) -> 2-Acyl-sn-glycero-3-phosphoethanolamine (n-C14:0) + H+ + Tetradecanoate (n-C14:0)  (periplasm)

105. Phospholipase A1 (phosphatidylethanolamine, n-C16:0) (periplasm), EC 3.1.1.32
   H2O + Phosphatidylethanolamine (dihexadecanoyl, n-C16:0) -> 2-Acyl-sn-glycero-3-phosphoethanolamine (n-C16:0) + H+ + Hexadecanoate (n-C16:0)  (periplasm)

106. Phospholipase A1 (phosphatidylethanolamine, n-C16:1) (periplasm)
   H2O + Phosphatidylethanolamine (dihexadec-9enoyl, n-C16:1) -> 2-Acyl-sn-glycero-3-phosphoethanolamine (n-C16:1) + H+ + Hexadecenoate (n-C16:1)  (periplasm)

107. Phospholipase A1 (phosphatidylethanolamine, n-C18:0) (periplasm), EC 3.1.1.32
   H2O + Phosphatidylethanolamine (dioctadecanoyl, n-C18:0) -> 2-Acyl-sn-glycero-3-phosphoethanolamine (n-C18:0) + H+ + Octadecanoate (n-C18:0)  (periplasm)

108. Phospholipase A1 (phosphatidylethanolamine, n-C18:1) (periplasm)
   H2O + Phosphatidylethanolamine (dioctadec-11-enoyl, n-C18:1) -> 2-Acyl-sn-glycero-3-phosphoethanolamine (n-C18:1) + H+ + Octadecenoate (n-C18:1)  (periplasm)

109. Phospholipase A2 (phosphatidylethanolamine, n-C14:1) (periplasm)
   H2O + Phosphatidylethanolamine (ditetradec-7-enoyl, n-C14:1) -> 1-Acyl-sn-glycero-3-phosphoethanolamine (n-C14:1) + H+ + Tetradecenoate (n-C14:1)  (periplasm)

110. Lysophospholipase L1 (2-acylglycerophosphoethanolamine, n-C14:1) (periplasm)
   1-Acyl-sn-glycero-3-phosphoethanolamine (n-C14:1) + H2O -> Sn-Glycero-3-phosphoethanolamine + H+ + Tetradecenoate (n-C14:1)  (periplasm)
   Genes: WP_050929592.1